Tyrosine metabolism in Bergeyella zoohelcum ATCC 43767
Subsystem of EMBL GEMs Bergeyella zoohelcum ATCC 43767, a genome-scale metabolic model of Bergeyella zoohelcum ATCC 43767. It holds 4 reactions and 2 genes.
The model file names no subsystems; reactions are grouped by the subsystem or pathway that their identifiers have in BiGG, VMH, KEGG or MetaCyc, so a group may be only a fragment of its pathway.

1. 4 Hydroxyphenylpyruvateoxygen oxidoreductase (34HPPOR), EC 1.13.11.27
   3-(4-Hydroxyphenyl)pyruvate + O2 → CO2 + Homogentisate  (cytosol)
   Genes: WP_002663260.1

2. Homogentisateoxygen 1 2 oxidoreductase  decyclizing (HGNTOR), EC 1.13.11.5
   O2 + Homogentisate → H+ + 4 Maleylacetoacetate  (cytosol)

3. Maleylacetoacetate isomerase (MACACI), EC 5.2.1.2
   4 Maleylacetoacetate → 4 Fumarylacetoacetate  (cytosol)

4. Fumarylacetoacetase (FUMAC), EC 3.7.1.2
   H2O + 4 Fumarylacetoacetate → Acetoacetate + Fumarate + H+  (cytosol)
   Genes: WP_002663252.1

Genes: WP_002663260.1, WP_002663252.1